Pathway: C5-Branched dibasic acid metabolism - Mycobacterium paragordonae
KEGG pathway mpag00660
Organism: Mycobacterium paragordonae (Prokaryotes > Bacteria > Actinomycetota > Mycobacterium)
Derived from the reference map by orthology, which does not show that the pathway is active here.
Class: Metabolism > Carbohydrate metabolism

Isoleucine biosynthesis, pyruvate => 2-oxobutanoate (module M00535, partly present)
1. Pyruvate => (R)-2-Methylmalate. Reaction R07399. No gene is listed for this step.
2. (R)-2-Methylmalate <=> 2-Methylmaleate. (R)-2-Methylmalate <=> 2-Methylmaleate + H2O (R03896, EC 4.2.1.35). Catalysed by 3-isopropylmalate/(R)-2-methylmalate dehydratase large subunit: leuC (C0J29_10075); 3-isopropylmalate/(R)-2-methylmalate dehydratase small subunit: leuD (C0J29_10080).
3. 2-Methylmaleate <=> D-erythro-3-Methylmalate. 2-Methylmaleate + H2O <=> D-erythro-3-Methylmalate (R03898, EC 4.2.1.35). Catalysed by 3-isopropylmalate/(R)-2-methylmalate dehydratase large subunit: leuC; 3-isopropylmalate/(R)-2-methylmalate dehydratase small subunit: leuD.
4. D-erythro-3-Methylmalate <=> 2-Oxobutanoate. 2-Oxobutanoate + CO2 + NADH + H+ <=> D-erythro-3-Methylmalate + NAD+ (R00994, EC 1.1.1.85). Catalysed by 3-isopropylmalate dehydrogenase: C0J29_10035.

Further reactions
- Pyruvate => (S)-2-Acetolactate. (S)-2-Acetolactate + CO2 <=> 2 Pyruvate (R00226, EC 2.2.1.6). Catalysed by acetolactate synthase I/II/III large subunit: C0J29_27335, C0J29_02765, C0J29_05920, C0J29_10000, C0J29_18980; acetolactate synthase I/III small subunit: C0J29_10005.
- (S)-2-Acetolactate => (R)-Acetoin. (S)-2-Acetolactate <=> (R)-Acetoin + CO2 (R02948, EC 4.1.1.5). Catalysed by acetolactate decarboxylase: budA (C0J29_18985).
- Itaconate <=> Itaconyl-CoA. ATP + Itaconate + CoA <=> ADP + Orthophosphate + Itaconyl-CoA (R02404, EC 6.2.1.5). Catalysed by succinyl-CoA synthetase alpha subunit: C0J29_25085; succinyl-CoA synthetase beta subunit: C0J29_25090.
